Organism: Nitrosomonas cryotolerans ATCC 49181. Proteins placed by automatic annotation (unreviewed entries).

Sub-pathway: UDP-N-acetyl-alpha-D-glucosamine from N-acetyl-alpha-D-glucosamine 1-phosphate
Step 1 of 1: UDP-N-acetylglucosamine diphosphorylase (EC 2.7.7.23); glucosamine-1-phosphate N-acetyltransferase (EC 2.3.1.157). Genes: glmU (SAMN02743940_0247, A0A1N6FGV4)
  N-acetyl-alpha-D-glucosamine 1-phosphate + UTP + H(+) = UDP-N-acetyl-alpha-D-glucosamine + diphosphate [RHEA:13509]
  alpha-D-glucosamine 1-phosphate + acetyl-CoA = N-acetyl-alpha-D-glucosamine 1-phosphate + CoA + H(+) [RHEA:13725]

Pathway: UDP-N-acetyl-alpha-D-glucosamine biosynthesis (nucleotide-sugar biosynthesis) in Nitrosomonas cryotolerans ATCC 49181.
